# RNA biosynthesis > RNA polymerase II-dependent transcription > transcription co-activation > MEDIATOR complex > head module > component MED18

Organism: Carpinus fangiana
Source: MapMan bin assignment (PLAZA 5.0)

Genes assigned to this bin (2):
- Cfa018461
- Cfa002226

Identifier: 15.3.4.4.1.5
Parent bin: RNA biosynthesis > RNA polymerase II-dependent transcription > transcription co-activation > MEDIATOR complex > head module
